Organism: Petunia axillaris
Source: MapMan bin assignment (PLAZA 5.0)

Genes assigned to this bin (2):
- Peaxi162Scf00114g00310
- Peaxi162Scf00150g00213

MapMan bin: Vesicle trafficking > post-Golgi trafficking > vesicle tethering > HOPS/CORVET tethering complexes > HOPS-specific component VPS41/VAM2
Identifier: 22.3.4.9.6
Parent bin: Vesicle trafficking > post-Golgi trafficking > vesicle tethering > HOPS/CORVET tethering complexes
